Tetrahydrofolate biosynthesis in Halobacteroides halobius DSM 5150

Class: Cofactor biosynthesis. Proteins placed by automatic annotation (unreviewed entries).

Sub-pathway: 2-amino-4-hydroxy-6-hydroxymethyl-7,8-dihydropteridine diphosphate from 7,8-dihydroneopterin triphosphate
Step 3 of 4: dihydroneopterin aldolase (EC 4.1.2.25). Genes: Halha_0499 (L0K8M7)
  7,8-dihydroneopterin = 6-hydroxymethyl-7,8-dihydropterin + glycolaldehyde [RHEA:10540]
Step 4 of 4: 2-amino-4-hydroxy-6-hydroxymethyldihydropteridine diphosphokinase (EC 2.7.6.3). Genes: Halha_0500 (L0K7Z3)
  6-hydroxymethyl-7,8-dihydropterin + ATP = (7,8-dihydropterin-6-yl)methyl diphosphate + AMP + H(+) [RHEA:11412]

Sub-pathway: 7,8-dihydrofolate from 2-amino-4-hydroxy-6-hydroxymethyl-7,8-dihydropteridine diphosphate and 4-aminobenzoate
Step 1 of 2: dihydropteroate synthase (EC 2.5.1.15). Genes: Halha_0498 (L0K5C1)
  (7,8-dihydropterin-6-yl)methyl diphosphate + 4-aminobenzoate = 7,8-dihydropteroate + diphosphate [RHEA:19949]
